Organism: Desulfosporosinus lacus DSM 15449. Proteins placed by automatic annotation (unreviewed entries).

Member. Genes: SAMN02746098_02900 (A0A1M5Z2S4)
  C-terminal L-cysteinyl-[HypE protein] + carbamoyl phosphate + ATP + H2O = C-terminal S-carboxamide-L-cysteinyl-[HypE protein] + AMP + phosphate + diphosphate + H(+) [RHEA:55636]

Pathway: [NiFe] hydrogenase maturation (protein modification) in Desulfosporosinus lacus DSM 15449.
